Organism: Zhengella mangrovi. Proteins placed by automatic annotation (unreviewed entries).

Sub-pathway: D-ribose 5-phosphate from D-ribulose 5-phosphate (non-oxidative stage)
Step 1 of 1: ribose-5-phosphate isomerase (EC 5.3.1.6). Genes: rpiA (CSC94_12860, A0A2G1QM23)
  aldehydo-D-ribose 5-phosphate = D-ribulose 5-phosphate [RHEA:14657]

Sub-pathway: D-glyceraldehyde 3-phosphate and beta-D-fructose 6-phosphate from D-ribose 5-phosphate and D-xylulose 5-phosphate (non-oxidative stage)
Step 2 of 3: transaldolase (EC 2.2.1.2). Genes: fsa (CSC94_13760, A0A2G1QLF7), fsa (CSC94_00120, A0A2G1QSM1)
  D-sedoheptulose 7-phosphate + D-glyceraldehyde 3-phosphate = D-erythrose 4-phosphate + beta-D-fructose 6-phosphate [RHEA:17053]

Sub-pathway: D-ribulose 5-phosphate from D-glucose 6-phosphate (oxidative stage)
Step 1 of 3: glucose-6-phosphate dehydrogenase (NADP(+)) (EC 1.1.1.49); glucose-6-phosphate dehydrogenase [NAD(P)(+)] (EC 1.1.1.363). Genes: zwf (CSC94_15220, A0A2G1QL77)
  D-glucose 6-phosphate + NADP(+) = 6-phospho-D-glucono-1,5-lactone + NADPH + H(+) [RHEA:15841]
Step 2 of 3: 6-phosphogluconolactonase (EC 3.1.1.31). Genes: pgl (CSC94_15225, A0A2G1QL70)
  6-phospho-D-glucono-1,5-lactone + H2O = 6-phospho-D-gluconate + H(+) [RHEA:12556]
Step 3 of 3: phosphogluconate dehydrogenase (NADP(+)-dependent, decarboxylating) (EC 1.1.1.44). Genes: CSC94_01395 (A0A2G1QT77)
  6-phospho-D-gluconate + NADP(+) = D-ribulose 5-phosphate + CO2 + NADPH [RHEA:10116]

Pathway: pentose phosphate pathway (carbohydrate degradation) in Zhengella mangrovi.
